Chorismate biosynthesis in Desulfosarcina ovata subsp. ovata

Class: Metabolic intermediate biosynthesis. Proteins placed by automatic annotation (unreviewed entries).

Sub-pathway: chorismate from D-erythrose 4-phosphate and phosphoenolpyruvate
Step 1 of 7: 3-deoxy-7-phosphoheptulonate synthase (EC 2.5.1.54). Genes: DSCOOX_39710 (A0A5K8AE01), DSCOOX_64820 (A0A5K8AKQ9)
  D-erythrose 4-phosphate + phosphoenolpyruvate + H2O = 7-phospho-2-dehydro-3-deoxy-D-arabino-heptonate + phosphate [RHEA:14717]
Step 2 of 7: 3-dehydroquinate synthase (EC 4.2.3.4). Genes: aroB (DSCOOX_09640, A0A5K8A5W4)
  7-phospho-2-dehydro-3-deoxy-D-arabino-heptonate = 3-dehydroquinate + phosphate [RHEA:21968]
Step 3 of 7: 3-dehydroquinate dehydratase (EC 4.2.1.10). Genes: aroD (DSCOOX_36970, A0A5K8AD73)
  3-dehydroquinate = 3-dehydroshikimate + H2O [RHEA:21096]
Step 4 of 7: shikimate dehydrogenase (NADP(+)) (EC 1.1.1.25). Genes: aroE (DSCOOX_29450, A0A5K8AAY0), aroE (DSCOOX_37600, A0A5K8AF71)
  shikimate + NADP(+) = 3-dehydroshikimate + NADPH + H(+) [RHEA:17737]
Step 5 of 7: shikimate kinase (EC 2.7.1.71). Genes: aroK (DSCOOX_36980, A0A5K8ADE9)
  shikimate + ATP = 3-phosphoshikimate + ADP + H(+) [RHEA:13121]
Step 6 of 7: 3-phosphoshikimate 1-carboxyvinyltransferase (EC 2.5.1.19). Genes: aroA2 (DSCOOX_37610, A0A5K8ADD2)
  3-phosphoshikimate + phosphoenolpyruvate = 5-O-(1-carboxyvinyl)-3-phosphoshikimate + phosphate [RHEA:21256]
Step 7 of 7: chorismate synthase (EC 4.2.3.5). Genes: aroC (DSCOOX_37620, A0A5K8AD97)
  5-O-(1-carboxyvinyl)-3-phosphoshikimate = chorismate + phosphate [RHEA:21020]
